Clusters of the STRING functional association network
Organism: Xylanibacter ruminicola 23

Riboflavin metabolic process: ribH, PRU_RS05015, ribE, ribBA, ribD
Folic acid metabolic process, and Pterin-binding domain: PRU_RS15240, folB, folK, folE, folP
Nicotinamide nucleotide metabolic process: nadE, nudC, ppnK, nadD, npdA
Pantothenate metabolic process, and Coenzyme A biosynthesis: coaW, panE, panB, panC, panD, coaBC, coaX, coaD
Isoprenoid metabolic process: ispH, PRU_RS01135, ispE, PRU_RS06710, ksgA, idsA, ispD, uppS, PRU_RS12245, PRU_RS12765, PRU_RS13030, ispF, ispG, dxs, dxr
Terpenoid metabolic process: ispE, ispD, PRU_RS13030, ispF, dxs, dxr
Polyprenyl synthetase, and Prenyltransferase activity: PRU_RS06710, ksgA, idsA, uppS, PRU_RS12765
Sulfur amino acid metabolic process, and Glycerophospholipid metabolism: metA, metH, PRU_RS06990, PRU_RS15685, cysE, PRU_RS08355, metF, PRU_RS09800, pssA, psd, serB, PRU_RS10735, PRU_RS11895, PRU_RS11900, PRU_RS11905, PRU_RS13780, PRU_RS14315, cysK
Homoserine metabolic process, and S-methyltransferase activity: metA, metH, PRU_RS08355, metF, PRU_RS10735, PRU_RS14315
Cysteine biosynthetic process, and Tryptophan synthase beta chain/beta chain-like: PRU_RS06990, PRU_RS15685, cysE, serB, PRU_RS13780, cysK
Mostly uncharacterized, incl. Nitroreductase, and Endoribonuclease activity: PRU_RS03690, PRU_RS06005, queH, PRU_RS06245, PRU_RS06255, PRU_RS06265, maf, PRU_RS06280, PRU_RS08630, rnhB, PRU_RS12645, PRU_RS12650, PRU_RS12655, PRU_RS12680, ybeY, PRU_RS12700, PRU_RS12705, PRU_RS12710, PRU_RS12715, PRU_RS12725, dtd, PRU_RS12750, PRU_RS12755, PRU_RS14295
Mixed, incl. Nitroreductase, and TerB-like: PRU_RS06005, queH, PRU_RS06245, PRU_RS06255, PRU_RS06265, maf, PRU_RS06280, rnhB, PRU_RS12645, PRU_RS12650, PRU_RS12655, PRU_RS14295
Mixed, incl. Nitroreductase, and TerB-like: PRU_RS06245, PRU_RS06255, PRU_RS06265, maf, PRU_RS06280, PRU_RS14295
Mostly uncharacterized, incl. AAA domain, and Rhodanese-like domain: PRU_RS03690, PRU_RS08630, PRU_RS12680, ybeY, PRU_RS12700, PRU_RS12705, PRU_RS12710, PRU_RS12715, PRU_RS12725, dtd, PRU_RS12750, PRU_RS12755
Mixed, incl. Rhodanese-like domain, and Bacterial ceramide synthase-like: PRU_RS12700, PRU_RS12705, PRU_RS12710, PRU_RS12715, PRU_RS12725
Large ribosomal subunit, and rRNA-binding: rplO, rpmD, rplR, rplF, rplX, rpmC, rplV, rplW, rplD, rplC
Mixed, incl. RelA/SpoT, and ATP-cone domain: mdsD_1, PRU_RS00065, PRU_RS00070, PRU_RS00075, PRU_RS00080, PRU_RS00085, PRU_RS06290, PRU_RS06295, PRU_RS06300, nrdG_1, nrdD_1, PRU_RS15735, PRU_RS12810, PRU_RS13445, PRU_RS13450, PRU_RS13460, speA, topA, PRU_RS13490, PRU_RS13495, PRU_RS13500, PRU_RS13505, nrdD_2, nrdG_2
Mixed, incl. RelA/SpoT, and ATP-cone domain: mdsD_1, PRU_RS00065, PRU_RS00070, PRU_RS00075, PRU_RS00080, PRU_RS00085, PRU_RS06295, nrdG_1, nrdD_1, PRU_RS12810, PRU_RS13460, nrdD_2, nrdG_2
RelA/SpoT, and ATP-cone domain: PRU_RS00065, PRU_RS06295, nrdG_1, nrdD_1, PRU_RS12810, PRU_RS13460, nrdD_2, nrdG_2
Large ribosomal subunit, and rRNA-binding: rplO, rpmD, rplR, rplF, rplV
Mixed, incl. AAA domain, and Tricorn protease: mdsD_1, PRU_RS00070, PRU_RS00075, PRU_RS00080, PRU_RS00085
Mixed, incl. Monooxygenase, and Sialate O-acetylesterase: PRU_RS13445, PRU_RS13450, speA, topA, PRU_RS13490, PRU_RS13495, PRU_RS13500, PRU_RS13505
Mixed, incl. Ubiquinone and other terpenoid-quinone biosynthesis, and Glycerophospholipid metabolism: cdsA, ubiE, PRU_RS06800, PRU_RS06810, PRU_RS06815, pip, PRU_RS06825, menA, PRU_RS08340, PRU_RS08345, PRU_RS08350, PRU_RS08370, PRU_RS08375, PRU_RS08700, menC, menB, menD, menF, PRU_RS08725, PRU_RS08750, PRU_RS08755, proC
Mixed, incl. Ubiquinone and other terpenoid-quinone biosynthesis, and Arginine and proline metabolism: ubiE, PRU_RS06800, PRU_RS06810, PRU_RS06815, pip, PRU_RS06825, menA, PRU_RS08700, menC, menB, menD, menF, PRU_RS08725, PRU_RS08750, PRU_RS08755, proC
Ubiquinone and other terpenoid-quinone biosynthesis: PRU_RS08700, menC, menB, menD, menF, PRU_RS08725
Mixed, incl. Alpha/beta hydrolase fold, and Forkhead associated domain: PRU_RS06800, PRU_RS06810, PRU_RS06815, pip, PRU_RS06825, proC
Mixed, incl. Glycerophospholipid metabolism, and Glycosylation: cdsA, PRU_RS08340, PRU_RS08345, PRU_RS08350, PRU_RS08370, PRU_RS08375
Mixed, incl. Oxidoreductase activity, acting on NAD(P)H, and Ascorbate and aldarate metabolism: PRU_RS00565, hflX, PRU_RS00580, PRU_RS00585, PRU_RS00595, nuoN, PRU_RS08855, nuoL, nuoK, PRU_RS08870, PRU_RS08875, nuoH, nuoB, nuoA, PRU_RS08900, PRU_RS08905, PRU_RS08910, PRU_RS08915, PRU_RS16445, PRU_RS12630, PRU_RS12815, PRU_RS12820, PRU_RS12825, PRU_RS12830, tatA, tatC, PRU_RS12845, PRU_RS12850, ychF, lgt, PRU_RS13160, PRU_RS13165, rd, PRU_RS13180, PRU_RS14565, fucP, PRU_RS14575, PRU_RS14580, PRU_RS14585, PRU_RS14590, PRU_RS14595, PRU_RS14600, prtC
Mixed, incl. Oxidoreductase activity, acting on NAD(P)H, and TAT protein transport complex: nuoN, PRU_RS08855, nuoL, nuoK, PRU_RS08870, PRU_RS08875, nuoH, nuoB, nuoA, PRU_RS08900, PRU_RS08905, PRU_RS08910, PRU_RS08915, PRU_RS16445, PRU_RS12630, PRU_RS12815, PRU_RS12820, PRU_RS12825, PRU_RS12830, tatA, tatC, PRU_RS12845, PRU_RS12850, ychF, lgt, PRU_RS13160, PRU_RS13165, rd, PRU_RS13180
Mixed, incl. Quinone, and Proton-conducting membrane transporter: nuoN, PRU_RS08855, nuoL, nuoK, PRU_RS08870, PRU_RS08875, nuoH, nuoB, nuoA, PRU_RS08900, PRU_RS08905, PRU_RS08910, PRU_RS08915, PRU_RS16445, PRU_RS12630
Quinone, and Proton-conducting membrane transporter: nuoN, PRU_RS08855, nuoL, nuoK, PRU_RS08870, nuoH, nuoB, nuoA
Mixed, incl. Acetyl xylan esterase, and Alkaline phosphatase activity: PRU_RS08900, PRU_RS08905, PRU_RS08910, PRU_RS08915, PRU_RS16445
Mixed, incl. TAT protein transport complex, and 4Fe-4S binding domain: tatA, tatC, PRU_RS12845, PRU_RS12850, ychF, lgt
Mixed, incl. Ascorbate and aldarate metabolism, and Deoxynucleoside kinase: PRU_RS00565, hflX, PRU_RS00580, PRU_RS00585, PRU_RS00595, PRU_RS14565, fucP, PRU_RS14575, PRU_RS14580, PRU_RS14585, PRU_RS14590, PRU_RS14595, PRU_RS14600, prtC
Ascorbate and aldarate metabolism, and Glycoside hydrolase 97: PRU_RS14565, fucP, PRU_RS14575, PRU_RS14580, PRU_RS14585
Mixed, incl. Peptidase M16, zinc-binding site, and Glycoside hydrolase 97: PRU_RS00565, hflX, PRU_RS00580, PRU_RS00585, PRU_RS00595
Mostly uncharacterized, incl. Lipid transporter activity, and Thioredoxin-like: PRU_RS00030, PRU_RS00035, PRU_RS00100, PRU_RS00795, PRU_RS03195, PRU_RS03550, PRU_RS03695, PRU_RS04125, PRU_RS04145, PRU_RS04205, PRU_RS04380, PRU_RS04385, lptC, PRU_RS04395, PRU_RS04400, PRU_RS04405, PRU_RS05125, PRU_RS05555, PRU_RS05585, PRU_RS06500, PRU_RS07040, PRU_RS07455, PRU_RS07485, nhaC, PRU_RS07495, PRU_RS07500, PRU_RS07505, PRU_RS07835, PRU_RS08330, PRU_RS08365, PRU_RS08445, PRU_RS08450, PRU_RS08650, PRU_RS08785, PRU_RS09465, PRU_RS10765, PRU_RS11110, PRU_RS11175, PRU_RS11890, PRU_RS12320, PRU_RS13510, PRU_RS14190, PRU_RS14255, PRU_RS15065
Mostly uncharacterized, incl. Lipid transporter activity, and Thioredoxin-like: PRU_RS00030, PRU_RS00035, PRU_RS00100, PRU_RS00795, PRU_RS03195, PRU_RS03550, PRU_RS03695, PRU_RS04125, PRU_RS04145, PRU_RS04205, PRU_RS04380, PRU_RS04385, lptC, PRU_RS04395, PRU_RS04400, PRU_RS04405, PRU_RS05125, PRU_RS05555, PRU_RS05585, PRU_RS06500, PRU_RS07040, PRU_RS07455, PRU_RS07835, PRU_RS08330, PRU_RS08365, PRU_RS08445, PRU_RS08450, PRU_RS08650, PRU_RS08785, PRU_RS09465, PRU_RS10765, PRU_RS11110, PRU_RS11175, PRU_RS11890, PRU_RS12320, PRU_RS13510, PRU_RS14190, PRU_RS14255, PRU_RS15065
Mostly uncharacterized, incl. Outer membrane protein transport protein (OMPP1/FadL/TodX), and Thioredoxin-like: PRU_RS00100, PRU_RS03195, PRU_RS03695, PRU_RS04145, PRU_RS04205, PRU_RS05125, PRU_RS05555, PRU_RS05585, PRU_RS06500, PRU_RS07040, PRU_RS07455, PRU_RS07835, PRU_RS08330, PRU_RS08365, PRU_RS08445, PRU_RS08450, PRU_RS08650, PRU_RS09465, PRU_RS10765, PRU_RS11110, PRU_RS11175, PRU_RS11890, PRU_RS13510, PRU_RS14255, PRU_RS15065
Mostly uncharacterized, incl. Outer membrane protein transport protein (OMPP1/FadL/TodX), and DNA alkylation repair enzyme: PRU_RS00100, PRU_RS03195, PRU_RS03695, PRU_RS05125, PRU_RS05555, PRU_RS05585, PRU_RS06500, PRU_RS07040, PRU_RS07455, PRU_RS07835, PRU_RS08365, PRU_RS08445, PRU_RS08450, PRU_RS08650, PRU_RS09465, PRU_RS10765, PRU_RS11110, PRU_RS11175, PRU_RS11890, PRU_RS14255
